A KEGG organism pathway
Organism: Halomonas halophila (Prokaryotes > Bacteria > other Gammaproteobacteria > Halomonas)
Derived from the reference map by orthology, which does not show that the pathway is active here.

## Genes
rnc (QWG60_10515): ribonuclease III [K03685; EC 3.1.26.3]
orn (QWG60_04345): oligoribonuclease [K13288; EC 3.1.-.-]

This pathway is Ribosome biogenesis in eukaryotes - Halomonas halophila.
KEGG pathway hhao03008
Class: Genetic Information Processing > Translation
